A KEGG organism pathway
Organism: Acetobacterium carbinolicum (Prokaryotes > Bacteria > Clostridia > Acetobacterium)
The steps and any description are KEGG's general ones. This genome's genes are matched to them by orthology.
Only part of this genome's gene assignments is listed here.

[Genes]
rho (ACIZ62_13145): transcription termination factor Rho [K03628]
groL (ACIZ62_07625): chaperonin GroEL [K04077; EC 5.6.1.7]

Name of this pathway: RNA degradation - Acetobacterium carbinolicum
KEGG pathway acag03018
Class: Genetic Information Processing > Folding, sorting and degradation
